Purine and Pyrimidine Biosynthesis in Stappia stellulata DSM 5886
Subsystem of EMBL GEMs Stappia stellulata DSM 5886, a genome-scale metabolic model of Stappia stellulata DSM 5886. It holds 22 reactions and 26 genes.
The model file names no subsystems; reactions are grouped by the subsystem or pathway that their identifiers have in BiGG, VMH, KEGG or MetaCyc, so a group may be only a fragment of its pathway.

reaction | equation | compartment | EC | gene rule | PMID
ADSS: Adenylosuccinate synthase | L-Aspartate + GTP + IMP -> N6-(1,2-Dicarboxyethyl)-AMP + GDP + 2 H+ + Phosphate | cytosol | 6.3.4.4 | WP_029059390.1 | -
ADSL1r: Adenylsuccinate lyase | N6-(1,2-Dicarboxyethyl)-AMP <-> AMP + Fumarate | cytosol | 4.3.2.2 | WP_029058799.1 | -
ADSL2r: Adenylosuccinate lyase | (S)-2-[5-Amino-1-(5-phospho-D-ribosyl)imidazole-4-carboxamido]succinate <-> 5-Amino-1-(5-Phospho-D-ribosyl)imidazole-4-carboxamide + Fumarate | cytosol | 4.3.2.2 | WP_029058799.1 | -
AICART: Phosphoribosylaminoimidazolecarboxamide formyltransferase | 10-Formyltetrahydrofolate + 5-Amino-1-(5-Phospho-D-ribosyl)imidazole-4-carboxamide <-> 5-Formamido-1-(5-phospho-D-ribosyl)imidazole-4-carboxamide + 5,6,7,8-Tetrahydrofolate | cytosol | 2.1.2.3 | WP_029058116.1 | -
IMPC: IMP cyclohydrolase | H2O + IMP <-> 5-Formamido-1-(5-phospho-D-ribosyl)imidazole-4-carboxamide | cytosol | 3.5.4.10 | WP_029058116.1 | -
GARFT: Phosphoribosylglycinamide formyltransferase | 10-Formyltetrahydrofolate + N1-(5-Phospho-D-ribosyl)glycinamide <-> N2-Formyl-N1-(5-phospho-D-ribosyl)glycinamide + H+ + 5,6,7,8-Tetrahydrofolate | cytosol | 2.1.2.2 | WP_037545021.1 or WP_051241502.1 | -
PRFGS: Phosphoribosylformylglycinamidine synthase | ATP + N2-Formyl-N1-(5-phospho-D-ribosyl)glycinamide + L-Glutamine + H2O -> ADP + 2-(Formamido)-N1-(5-phospho-D-ribosyl)acetamidine + L-Glutamate + H+ + Phosphate | cytosol | 6.3.5.3 | WP_029058810.1 or (WP_029058807.1 and WP_029058810.1) | -
PRAIS: Phosphoribosylaminoimidazole synthase | ATP + 2-(Formamido)-N1-(5-phospho-D-ribosyl)acetamidine -> ADP + 5-amino-1-(5-phospho-D-ribosyl)imidazole + 2 H+ + Phosphate | cytosol | 6.3.3.1 | WP_029057221.1 | -
ASPCT: Aspartate carbamoyltransferase | L-Aspartate + Carbamoyl phosphate -> N-Carbamoyl-L-aspartate + H+ + Phosphate | cytosol | 2.1.3.2 | WP_029057496.1 | -
DHORTS: Dihydroorotase | (S)-Dihydroorotate + H2O <-> N-Carbamoyl-L-aspartate + H+ | cytosol | 3.5.2.3 | WP_029057352.1 or WP_029057497.1 or WP_051242046.1 | -
CTPS2: CTP synthase (glutamine) | ATP + L-Glutamine + H2O + UTP -> ADP + CTP + L-Glutamate + 2 H+ + Phosphate | cytosol | 6.3.4.2 | WP_029057108.1 | -
DHORD2: Dihydoorotic acid dehydrogenase (quinone8) | (S)-Dihydroorotate + Ubiquinone-8 -> Orotate + Ubiquinol-8 | cytosol | - | WP_029060088.1 | -
ORPT: Orotate phosphoribosyltransferase | Orotidine 5'-phosphate + Diphosphate <-> Orotate + 5-Phospho-alpha-D-ribose 1-diphosphate | cytosol | 2.4.2.10 | WP_029057353.1 | -
GLUPRT: Glutamine phosphoribosyldiphosphate amidotransferase | L-Glutamine + H2O + 5-Phospho-alpha-D-ribose 1-diphosphate -> L-Glutamate + Diphosphate + 5-Phospho-beta-D-ribosylamine | cytosol | 2.4.2.14 | WP_029057234.1 | -
PRAGSr: Phosphoribosylglycinamide synthase | ATP + Glycine + 5-Phospho-beta-D-ribosylamine <-> ADP + N1-(5-Phospho-D-ribosyl)glycinamide + H+ + Phosphate | cytosol | 6.3.4.13 | WP_029057221.1 or WP_029060223.1 | -
DHORD5: Dihydroorotic acid (menaquinone-8) | (S)-Dihydroorotate + Menaquinone 8 -> Menaquinol 8 + Orotate | cytosol | - | WP_029060088.1 or (WP_029057351.1 and WP_051241558.1) | -
IMPD: IMP dehydrogenase | H2O + IMP + NAD+ -> H+ + NADH + Xanthosine 5'-phosphate | cytosol | 1.1.1.205 | WP_029057240.1 or WP_029058753.1 | -
GMPS: GMP synthase | ATP + Ammonium + Xanthosine 5'-phosphate -> AMP + GMP + 2 H+ + Diphosphate | cytosol | 6.3.5.2 | WP_029058511.1 or WP_084650083.1 | -
GK2: Guanylate kinase  GMPdATP | DATP + GMP <-> DADP + GDP | cytosol | 2.7.4.8 | WP_029057376.1 | -
GMPS2: GMP synthase | ATP + L-Glutamine + H2O + Xanthosine 5'-phosphate -> AMP + L-Glutamate + GMP + 2 H+ + Diphosphate | cytosol | 6.3.5.2 | WP_029058511.1 or WP_084650083.1 | -
OMPDC: Orotidine-5'-phosphate decarboxylase | H+ + Orotidine 5'-phosphate -> CO2 + UMP | cytosol | 4.1.1.23 | WP_037546288.1 | -
PRASCSi: Phosphoribosylaminoimidazolesuccinocarboxamide synthase | 5-amino-1-(5-phospho-D-ribosyl)imidazole-4-carboxylate + L-Aspartate + ATP -> (S)-2-[5-Amino-1-(5-phospho-D-ribosyl)imidazole-4-carboxamido]succinate + ADP + H+ + Phosphate | cytosol | 6.3.2.6 | WP_029058805.1 | -

Genes: WP_029058799.1, WP_029059390.1, WP_029058116.1, WP_029057496.1, WP_029057108.1, WP_029060088.1, WP_029057351.1, WP_051241558.1, WP_029057352.1, WP_029057497.1, WP_051242046.1, WP_037545021.1, WP_051241502.1, WP_029057376.1, WP_029057234.1, WP_029058511.1, WP_084650083.1, WP_029057240.1, WP_029058753.1, WP_037546288.1, WP_029057353.1, WP_029057221.1, WP_029060223.1, WP_029058805.1, WP_029058810.1, WP_029058807.1